# miR-299a-5p (seed GGUUUAC)

Organism: Mus musculus
Source: TargetScanHuman 8.0
Method: default predictions from seed matches in 3' UTRs; a lower score predicts stronger repression; sites lie in this species' sequence aligned to the human 3' UTR, and genes are matched by the human symbol

Members: mmu-miR-299a-5p UGGUUUACCGUCCCACAUACAU

Cumulative weighted context++ score -0.4 or lower (7):
SIAH1, Robo1, Lyrm1, Cripto, Tiparp, Sgk1, Hbp1

Score from -0.4 to -0.2 (30):
- Nrxn3 (neurexin III)
- Map3k8 (mitogen-activated protein kinase kinase kinase 8)
- Ipo13 (importin 13)
- Cask (calcium/calmodulin dependent serine protein kinase)
- Abcd3 (ATP-binding cassette, sub-family D member 3)
- H3f3b (H3.3 histone B)
- Eln (elastin)
- Dhx9 (DExH-box helicase 9)
- Tardbp (TAR DNA binding protein)
- Stx16 (syntaxin 16)
- Far1 (fatty acyl CoA reductase 1)
- Zfx (zinc finger protein X-linked)
- Ndc1 (NDC1 transmembrane nucleoporin)
- Slc2a2 (solute carrier family 2 (facilitated glucose transporter), member 2)
- Fam53c (family with sequence similarity 53, member C)
- Cnot3 (CCR4-NOT transcription complex, subunit 3)
- Npat (nuclear protein in the AT region)
- CTA-299D3.8
- Cd83 (CD83 antigen)
- Ube2j2 (ubiquitin-conjugating enzyme E2J 2)
- Usp4 (ubiquitin specific peptidase 4)
- Dpysl3 (dihydropyrimidinase-like 3)
- Mafg (Maf bZIP transcription factor G)
- Hspa2 (heat shock protein family A (Hsp70) member 2)
- Zbtb39 (zinc finger and BTB domain containing 39)
- Shisa9 (shisa family member 9)
- Ddhd2 (DDHD domain containing 2)
- Vangl1 (VANGL planar cell polarity 1)
- Lyzl4 (lysozyme-like 4)
- Oser1 (oxidative stress responsive serine rich 1)

Score weaker than -0.2, or not scored (149):
- Abhd5 (abhydrolase domain containing 5)
- Abr (active BCR-related gene)
- Acsbg1 (acyl-CoA synthetase bubblegum family member 1)
- Actc1 (actin, alpha, cardiac muscle 1)
- Actn4 (actinin alpha 4)
- Akap10 (A kinase anchor protein 10)
- Ankrd44 (ankyrin repeat domain 44)
- Arih1 (ariadne RBR E3 ubiquitin protein ligase 1)
- Atp2b2 (ATPase, Ca++ transporting, plasma membrane 2)
- Azin1 (antizyme inhibitor 1)
- Bace1 (beta-site APP cleaving enzyme 1)
- Baz2b (bromodomain adjacent to zinc finger domain, 2B)
- Bhlhe41 (basic helix-loop-helix family, member e41)
- Brap (BRCA1 associated protein)
- Btg1 (BTG anti-proliferation factor 1)
- C1orf35
- Calu (calumenin)
- Ccar2 (cell cycle activator and apoptosis regulator 2)
- Ccdc50 (coiled-coil domain containing 50)
- Ccnd2 (cyclin D2)
- Ccng1 (cyclin G1)
- Ccser2 (coiled-coil serine rich 2)
- Cep350 (centrosomal protein 350)
- Chsy1 (chondroitin sulfate synthase 1)
- Clock (clock circadian regulator)
- Cluh (clustered mitochondria homolog)
- Col23a1 (collagen, type XXIII, alpha 1)
- Colec10 (collectin sub-family member 10)
- Cpeb2 (cytoplasmic polyadenylation element binding protein 2)
- Cs (citrate synthase)
- Csgalnact1 (chondroitin sulfate N-acetylgalactosaminyltransferase 1)
- Ctcf (CCCTC-binding factor)
- Ctif (CBP80/20-dependent translation initiation factor)
- Cyp20a1 (cytochrome P450, family 20, subfamily a, polypeptide 1)
- Dgat2 (diacylglycerol O-acyltransferase 2)
- Diaph2 (diaphanous related formin 2)
- Dlg3 (discs large MAGUK scaffold protein 3)
- Dst (dystonin)
- Efna4 (ephrin A4)
- Emc2 (ER membrane protein complex subunit 2)
- Exoc7 (exocyst complex component 7)
- Fitm2 (fat storage-inducing transmembrane protein 2)
- Foxd1 (forkhead box D1)
- Foxp4 (forkhead box P4)
- Frem2 (Fras1 related extracellular matrix protein 2)
- Fst (follistatin)
- Gabpa (GA repeat binding protein, alpha)
- Gfra2 (glial cell line derived neurotrophic factor family receptor alpha 2)
- Ghr (growth hormone receptor)
- Gnptg (N-acetylglucosamine-1-phosphotransferase, gamma subunit)
- Golga1 (golgin A1)
- Gsr (glutathione reductase)
- Guca2a (guanylate cyclase activator 2a (guanylin))
- Hdac4 (histone deacetylase 4)
- Hic2 (hypermethylated in cancer 2)
- Hnrnpc (heterogeneous nuclear ribonucleoprotein C)
- Il13ra1 (interleukin 13 receptor, alpha 1)
- Iqcg (IQ motif containing G)
- Kcnc2 (potassium voltage gated channel, Shaw-related subfamily, member 2)
- Kdm4a (lysine (K)-specific demethylase 4A)
- Kdm7a (lysine (K)-specific demethylase 7A)
- Knstrn (kinetochore-localized astrin/SPAG5 binding)
- Kpna1 (karyopherin subunit alpha 1)
- Lpgat1 (lysophosphatidylglycerol acyltransferase 1)
- Lurap1l (leucine rich adaptor protein 1-like)
- Map3k2 (mitogen-activated protein kinase kinase kinase 2)
- Marchf8 (membrane associated ring-CH-type finger 8)
- Mat2a (methionine adenosyltransferase 2A)
- Med28 (mediator complex subunit 28)
- Mef2a (myocyte enhancer factor 2A)
- Megf6 (multiple EGF-like-domains 6)
- Mier1 (MEIR1 treanscription regulator)
- Mtdh (metadherin)
- Muc16 (mucin 16)
- Myo10 (myosin X)
- Myocd (myocardin)
- Nav3 (neuron navigator 3)
- Nckap1l (NCK associated protein 1 like)
- Ndufb9 (NADH:ubiquinone oxidoreductase subunit B9)
- Nsd1 (nuclear receptor-binding SET-domain protein 1)
- Nufip2 (nuclear FMR1 interacting protein 2)
- Oxa1l (oxidase assembly 1-like)
- Pax8 (paired box 8)
- Pbx2 (pre B cell leukemia homeobox 2)
- Perp (PERP, TP53 apoptosis effector)
- Pi4kb (phosphatidylinositol 4-kinase beta)
- Plxnc1 (plexin C1)
- Poldip2 (polymerase (DNA-directed), delta interacting protein 2)
- Ppm1f (protein phosphatase 1F (PP2C domain containing))
- Ppp2r5a (protein phosphatase 2, regulatory subunit B', alpha)
- Prdm16 (PR domain containing 16)
- Ptchd4 (patched domain containing 4)
- Pum2 (pumilio RNA-binding family member 2)
- Purb (purine rich element binding protein B)
- Qtman (queuosine-tRNA mannosyltransferase)
- Rab11fip1 (RAB11 family interacting protein 1 (class I))
- Ralbp1 (ralA binding protein 1)
- Rap1a (Rap1a member of RAS oncogene family)
- Rap2c (RAP2C, member of RAS oncogene family)
- Rassf8 (Ras association (RalGDS/AF-6) domain family (N-terminal) member 8)
- Rer1 (retention in endoplasmic reticulum sorting receptor 1)
- Rimkla (ribosomal modification protein rimK-like family member A)
- Rnf150 (ring finger protein 150)
- Rorb (RAR-related orphan receptor beta)
- Rsbn1 (rosbin, round spermatid basic protein 1)
- Sclt1 (sodium channel and clathrin linker 1)
- Sdk1 (sidekick cell adhesion molecule 1)
- Sez6l2 (seizure related 6 homolog like 2)
- Sh3bp4 (SH3-domain binding protein 4)
- Slc25a4 (solute carrier family 25 (mitochondrial carrier, adenine nucleotide translocator), member 4)
- Slc30a1 (solute carrier family 30 (zinc transporter), member 1)
- Smg6 (SMG6 nonsense mediated mRNA decay factor)
- Snx12 (sorting nexin 12)
- Snx2 (sorting nexin 2)
- Snx24 (sorting nexing 24)
- Snx6 (sorting nexin 6)
- Socs5 (suppressor of cytokine signaling 5)
- Sox4 (SRY (sex determining region Y)-box 4)
- Sp1 (trans-acting transcription factor 1)
- Srr (serine racemase)
- Srsf7 (serine and arginine-rich splicing factor 7)
- Tbl1xr1 (Tbl1x/y related 1)
- Tceal8 (transcription elongation factor A (SII)-like 8)
- Tcerg1 (transcription elongation regulator 1 (CA150))
- Tead1 (TEA domain family member 1)
- Tent5c (terminal nucleotidyltransferase 5C)
- Thap6 (THAP domain containing 6)
- Tial1 (Tia1 cytotoxic granule-associated RNA binding protein-like 1)
- Timm22 (translocase of inner mitochondrial membrane 22)
- Timm9 (translocase of inner mitochondrial membrane 9)
- Tll1 (tolloid-like)
- Tnpo1 (transportin 1)
- Tram2 (translocating chain-associating membrane protein 2)
- Trp53inp2 (transformation related protein 53 inducible nuclear protein 2)
- Tspan2 (tetraspanin 2)
- Ttll7 (tubulin tyrosine ligase-like family, member 7)
- Ttyh2 (tweety family member 2)
- Ube2g1 (ubiquitin-conjugating enzyme E2G 1)
- Uhmk1 (U2AF homology motif (UHM) kinase 1)
- Ulk2 (unc-51 like kinase 2)
- Uqcc1 (ubiquinol-cytochrome c reductase complex assembly factor 1)
- Vamp4 (vesicle-associated membrane protein 4)
- Vcp (valosin containing protein)
- Vldlr (very low density lipoprotein receptor)
- Vps26b (VPS26 retromer complex component B)
- Zbtb10 (zinc finger and BTB domain containing 10)
- Zdhhc5 (zinc finger, DHHC domain containing 5)
- Zfp106 (zinc finger protein 106)
- Zfp281 (zinc finger protein 281)
